Glycolysis / Gluconeogenesis in Nitrospina gracilis 3 211
Subsystem of EMBL GEMs Nitrospina gracilis 3 211, a genome-scale metabolic model of Nitrospina gracilis 3 211. It holds 17 reactions and 18 genes.
The model file names no subsystems; reactions are grouped by the subsystem or pathway that their identifiers have in BiGG, VMH, KEGG or MetaCyc, so a group may be only a fragment of its pathway.

1. Alcohol dehydrogenase (ethanol, NADP), EC 1.1.1.1, 1.1.1.184, 1.1.1.2
   Ethanol + NADP+ <=> Acetaldehyde + H+ + NADPH  (cytosol)
   Genes: WP_005006281.1

2. Glycine-cleavage complex, EC 1.8.1.4
   NAD+ + Dihydrolipolprotein => H+ + NADH + Lipoylprotein  (cytosol)
   Genes: WP_005006996.1

3. PEPCK re, EC 4.1.1.32
   GTP + Oxaloacetate => CO2 + GDP + Phosphoenolpyruvate  (cytosol)
   Genes: WP_005005430.1

4. Phosphoglycerate mutase, EC 5.4.2.12
   D-Glycerate 2-phosphate <=> 3-Phospho-D-glycerate  (cytosol)
   Genes: WP_005006129.1 or WP_005007090.1

5. Phosphoglycerate kinase, EC 2.7.2.3
   3-Phospho-D-glycerate + ATP <=> 3-Phospho-D-glyceroyl phosphate + ADP  (cytosol)
   Genes: WP_005010194.1

6. Glyceraldehyde-3-phosphate dehydrogenase, EC 1.2.1.59
   Glyceraldehyde 3-phosphate + NAD+ + Phosphate <=> 3-Phospho-D-glyceroyl phosphate + H+ + NADH  (cytosol)
   Genes: WP_005010193.1

7. Triose-phosphate isomerase, EC 5.3.1.1
   Dihydroxyacetone phosphate <=> Glyceraldehyde 3-phosphate  (cytosol)
   Genes: WP_005010194.1

8. Fructose-bisphosphatase, EC 3.1.3.11
   D-Fructose 1,6-bisphosphate + H2O => D-Fructose 6-phosphate + Phosphate  (cytosol)
   Genes: WP_005010579.1

9. Phosphofructokinase, EC 2.7.1.11
   ATP + D-Fructose 6-phosphate => ADP + D-Fructose 1,6-bisphosphate + H+  (cytosol)
   Genes: WP_005007272.1

10. Glucose-6-phosphate isomerase, EC 5.3.1.9
   D-Glucose 6-phosphate <=> D-Fructose 6-phosphate  (cytosol)
   Genes: WP_005010985.1

11. Glucose-6-phosphate phosphatase, EC 3.1.3.9
   D-Glucose 6-phosphate + H2O => D-Glucose + Phosphate  (cytosol)
   Genes: WP_005005725.1

12. Hexokinase (D-glucose:ATP), EC 2.7.1.2
   ATP + D-Glucose => ADP + D-Glucose 6-phosphate + H+  (cytosol)
   Genes: WP_042251202.1

13. 1,4-alpha-glucan branching enzyme (glycogen -> bglycogen), EC 2.4.1.18
   Glycogen => Branching glycogen  (cytosol)

14. Glycogen debranching enzyme (bglycogen -> glycogen), EC 2.4.1.18
   Branching glycogen => Glycogen  (cytosol)
   Genes: WP_005008003.1

15. Glycogen phosphorylase
   Glycogen + Phosphate => D-Glucose 1-phosphate  (cytosol)
   Genes: WP_005008587.1 or WP_005010066.1

16. Glucose-1-phosphate adenylyltransferase, EC 2.7.7.27
   ATP + D-Glucose 1-phosphate + H+ => ADPglucose + Diphosphate  (cytosol)
   Genes: WP_005005766.1

17. Glycogen synthase (ADPGlc), EC 2.4.1.21
   ADPglucose => ADP + Glycogen + H+  (cytosol)
   Genes: WP_005005413.1 or WP_005009476.1

Genes: WP_005006281.1, WP_005010579.1, WP_005005725.1, WP_005010193.1, WP_005006996.1, WP_005008587.1, WP_005010066.1, WP_005005413.1, WP_005009476.1, WP_005008003.1, WP_005005766.1, WP_042251202.1, WP_005005430.1, WP_005007272.1, WP_005010985.1, WP_005010194.1, WP_005006129.1, WP_005007090.1